Virion - Flavivirus and Alphavirus - Phycodurus eques (leafy seadragon)
KEGG pathway pee03264
Organism: Phycodurus eques (leafy seadragon) (Eukaryotes > Animals > Fishes > other Teleostei)
Derived from the reference map by orthology, which does not show that the pathway is active here.
Class: Genetic Information Processing > Information processing in viruses

Genes:
- tyro3 (133412694): tyrosine-protein kinase receptor TYRO3 isoform X1 [K05116; EC 2.7.10.1]
- phb1 (133414945): prohibitin 1 [K17080]
- mxra8b (133401890): matrix remodeling-associated protein 8b [K24402]
- 133408620: matrix remodeling-associated protein 8-like isoform X1 [K24402]
